Exchange and demand reactions in Sphingobacterium spiritivorum ATCC 33861
Subsystem of EMBL GEMs Sphingobacterium spiritivorum ATCC 33861, a genome-scale metabolic model of Sphingobacterium spiritivorum ATCC 33861. It holds 163 reactions.

Boundary reactions, extracellular space, both ways: D-Glucose; H2O; H+; 2-Phosphoglycolate; L-Leucine; 3 Hydroxyphenylacetic acid; 3-Oxoadipate; 4-Hydroxybenzaldehyde; 4-Hydroxy-benzyl alcohol; Chloride; 6-Phospho-D-gluconate; L-Arabinose; Acetoacetate; Acetaldehyde; Acetate; Choline; Phosphate; Adenosine; Inosine; Ammonium; 2-Oxoglutarate; L-Malate; L-Asparagine; L-Glutamine; L-Arginine; Allantoin; Cys-Gly; D Arabinose; Fe3+; Ornithine; L-Aspartate; L-Phenylalanine; Arsenite; Arsenate; Potassium; L-Proline; Cellobiose; Methanol; Butyrate (n-C4:0); Calcium; Choline sulfate; Citrate; Magnesium; Mn2+; Co2+; Zinc; Succinate; Formate; Oxalate; CO2; Cu2+; Cu+; O2; L-Glutamate; Cytidine; Deoxyadenosine; Deoxyinosine; DAMP; DCMP; Deoxycytidine; Dodecanoate (n-C12:0); DGMP; Deoxyguanosine; Dihydroxyacetone; DIMP; Dimethyl sulfide; Dimethyl sulfoxide; DUMP; Deoxyuridine; D-Galacturonate; Hexadecanoate (n-C16:0); Hexadecenoate (n-C16:1); Octadecanoate (n-C18:0); Octadecenoate (n-C18:1); Tetradecanoate (n-C14:0); Ethanol; H2; Fe2+; Enterochelin; Fe-enterobactin; D-Fructose; L-Fucose; Fumarate; Sn-Glycero-3-phosphoethanolamine; Glycerophosphoglycerol; D-Galactose; Beta D-Galactose; Reduced glutathione; D-Gluconate; D-Glucuronate; Beta-1,3/1,4-glucan (Barley, n=6, Glc beta1->3,4 Glc); Beta-1,3/1,4-glucan (Barley, n=4, Glc beta1->3,4 Glc); D-Glyceraldehyde; Glycine betaine; Glycerol; 4-Amino-4-deoxy-L-arabinose modified core oligosaccharide lipid A (G. metallireducens, variant 2); GMP; Guanosine; Oxidized glutathione; Hydrogen peroxide; Guanine; Hydrogen sulfide; Protoheme; L-Histidine; 4-Hydroxyphenylacetate; Hypoxanthine; Taurine; Isobutyrate; L-Isoleucine; Myo-Inositol; KDO(2)-lipid IV(A); Lactose; L-alanine-D-glutamate; L-alanine-L-glutamate; KDO(2)-lipid (A); Laminaribiose; Melibiose; L-Methionine; Undecaprenyl diphosphate; NMN; Nitrite; Nitrate; Uridine; Undecaprenyl diphosphate galactose-rhamnose-mannose-abequose-acetyl; Phenylacetic acid; Propionate (n-C3:0); L-Prolinylglycine; O-Phospho-L-serine; Putrescine; Pyridoxine; Pyruvate; UDPglucose; Sulfate; L-Tryptophan; L-Tyrosine; L-Valine; Raffinose; Ribitol; Spermidine; UDPgalactose; Urea; L-Rhamnose; D-Sorbitol; Shikimate; Sulfite; Sulfur; Thymidine; Toluene; Thiosulfate; Tetradecenoate (n-C14:1).

Boundary reactions, extracellular space, both ways: Undecaprenyl phosphate; Xanthosine; Xylan (12 backbone units, 3 glcur side chain); Xylan (4 backbone units, 1 glcur side chain); Xylan (8 backbone units, 2 glcur side chain); Xylotriose; D-Xylose; Xylobiose.

Boundary reactions, cytosol, leaves the system: 2-Octaprenyl-6-hydroxyphenol; P-Cresol; 5'-deoxyribose; Lipoate (protein bound); Siroheme.